Sucrose metabolism in [Clostridium] polysaccharolyticum

Class: Glycan biosynthesis. Proteins placed by automatic annotation (unreviewed entries).

Other members. Genes: SAMN04487772_1204 (A0A1I0EDR9)
